Mismatch repair - Candidatus Methanoplasma termitum
KEGG pathway mear03430
Organism: Candidatus Methanoplasma termitum (Prokaryotes > Archaea > Thermoplasmatota > Methanoplasma)
Projected from a reference pathway through KEGG orthologs, so not all of it need apply to this organism.
Class: Genetic Information Processing > Replication and repair

Genes:
* xseA (Mpt1_c06820): exodeoxyribonuclease 7 large subunit [K03601; EC 3.1.11.6]
* xseB (Mpt1_c06830): exodeoxyribonuclease 7 small subunit [K03602; EC 3.1.11.6]
* Mpt1_c01340: DHHA1 domain protein [K07462; EC 3.1.-.-]
* Mpt1_c01940: DHHA1 domain protein [K07462; EC 3.1.-.-]
* pcn (Mpt1_c12830): DNA polymerase sliding clamp [K04802]
* lig (Mpt1_c07340): DNA ligase [K10747; EC 6.5.1.1, 6.5.1.6, 6.5.1.7]
